S-adenosyl-L-methionine biosynthesis in Buteo japonicus

Class: Amino-acid biosynthesis. Proteins placed by automatic annotation (unreviewed entries).

Sub-pathway: S-adenosyl-L-methionine from L-methionine
Step 1 of 1: methionine adenosyltransferase (EC 2.5.1.6). Genes: ENSBJAG00000000757.1 (A0A8B9YX96), ENSBJAG00000007855.1 (A0A8C0B4W3), ENSBJAG00000014998.1 (A0A8C0BWG0)
  L-methionine + ATP + H2O = S-adenosyl-L-methionine + phosphate + diphosphate [RHEA:21080]

Not placed at a step:
Other members. Genes: ENSBJAG00000012005.1 (A0A8C0BJW7)
